# Arthrobacter sp. MN05-02

Carbohydrate-active enzymes of this genome, by CAZy family (locus or protein name [GenBank protein]).
Taxonomy ID: 1571833
Lineage: cellular organisms; Bacteria; Bacillati; Actinomycetota; Actinomycetes; Micrococcales; Micrococcaceae; Arthrobacter; unclassified Arthrobacter
Glycoside Hydrolases (GH) in 55 proteins; GlycosylTransferases (GT) in 45 proteins; Polysaccharide Lyases (PL) in 5 proteins; Carbohydrate Esterases (CE) in 6 proteins; Carbohydrate-Binding Modules (CBM) in 10 proteins

GH1
  MN0502_27540 [BBE23871.1]
  MN0502_04450 (fragment) [BBE21562.1]
  MN0502_03520 (BglB) [BBE21469.1]
GH2
  MN0502_06530 [BBE21770.1]
  MN0502_31880 (UidA) [BBE24305.1]
GH3
  MN0502_28480 [BBE23965.1]
  MN0502_31870 [BBE24304.1]
GH4
  MN0502_24680 [BBE23585.1]
GH10
  MN0502_28380 [BBE23955.1]
  MN0502_28400 [BBE23957.1]
GH13
  MN0502_05370 (Glge2) [BBE21654.1]
  MN0502_28720 [BBE23989.1]
  MN0502_24180 [BBE23535.1]
  MN0502_08190 [BBE21936.1]
  MN0502_24740 (fragment) [BBE23591.1]
  MN0502_05350 (fragment) [BBE21652.1]
  MN0502_30780 [BBE24195.1]
  MN0502_24730 (TreY) [BBE23590.1]
  MN0502_05380 [BBE21655.1]
GH15
  MN0502_30830 [BBE24200.1]
  MN0502_01360 [BBE21253.1]
GH18+CBM5+CBM5
  MN0502_02840 [BBE21401.1]
GH23
  MN0502_13320 (fragment) [BBE22449.1]
  MN0502_34250 [BBE24542.1]
GH25
  MN0502_21970 [BBE23314.1]
GH26
  MN0502_30010 [BBE24118.1]
  MN0502_33800 (fragment) [BBE24497.1]
  MN0502_01920 (fragment) [BBE21309.1]
  MN0502_01930 (fragment) [BBE21310.1]
  MN0502_30150 [BBE24132.1]
  MN0502_02330 (fragment) [BBE21350.1]
  MN0502_09930 [BBE22110.1]
GH30+CBM13
  MN0502_01760 [BBE21293.1]
GH31
  MN0502_06820 (fragment) [BBE21799.1]
GH35
  MN0502_30300 [BBE24147.1]
  MN0502_34430 [BBE24560.1]
GH36
  MN0502_21770 [BBE23294.1]
GH42
  MN0502_24140 (fragment) [BBE23531.1]
  MN0502_01770 [BBE21294.1]
  MN0502_24280 (fragment) [BBE23545.1]
  MN0502_24130 (fragment) [BBE23530.1]
  MN0502_24270 (fragment) [BBE23544.1]
GH43
  MN0502_00590 [BBE21176.1]
GH51
  MN0502_27120 (Abfa3) [BBE23829.1]
GH55
  MN0502_06710 [BBE21788.1]
GH65
  MN0502_08210 [BBE21938.1]
GH76
  MN0502_04300 [BBE21547.1]
GH77
  MN0502_30220 (MalQ) [BBE24139.1]
GH159
  MN0502_26090 [BBE23726.1]
GH184
  MN0502_23130 [BBE23430.1]
GHnc
  MN0502_08230 [BBE21940.1]
GHnc+CBM50
  MN0502_06240 [BBE21741.1]
GT1
  MN0502_01840 [BBE21301.1]
GT2
  MN0502_08240 [BBE21941.1]
  MN0502_19640 [BBE23081.1]
  MN0502_21220 [BBE23239.1]
  MN0502_16950 [BBE22812.1]
  MN0502_22020 [BBE23319.1]
  MN0502_15000 [BBE22617.1]
  MN0502_30660 (fragment) [BBE24183.1]
  MN0502_09940 [BBE22111.1]
  MN0502_22000 [BBE23317.1]
  MN0502_21190 [BBE23236.1]
  MN0502_22080 [BBE23325.1]
  MN0502_02850 [BBE21402.1]
GT4
  MN0502_11550 [BBE22272.1]
  MN0502_20410 [BBE23158.1]
  MN0502_33510 (MshA) [BBE24468.1]
  MN0502_19750 [BBE23092.1]
  MN0502_08730 [BBE21990.1]
  MN0502_10210 [BBE22138.1]
  MN0502_03130 (PelF) [BBE21430.1]
  MN0502_16560 [BBE22773.1]
  MN0502_19700 [BBE23087.1]
  MN0502_10300 (fragment) [BBE22147.1]
  MN0502_19760 [BBE23093.1]
  MN0502_19650 [BBE23082.1]
  MN0502_10310 (fragment) [BBE22148.1]
  MN0502_19690 [BBE23086.1]
  MN0502_20420 (fragment) [BBE23159.1]
  MN0502_17960 [BBE22913.1]
  MN0502_04470 (fragment) [BBE21564.1]
GT9
  MN0502_20370 [BBE23154.1]
  MN0502_20450 [BBE23162.1]
  MN0502_20440 (fragment) [BBE23161.1]
  MN0502_20430 (fragment) [BBE23160.1]
GT20
  MN0502_05460 [BBE21663.1]
GT28
  MN0502_13500 (MurG) (fragment) [BBE22467.1]
GT35
  MN0502_05360 [BBE21653.1]
GT39
  MN0502_09830 (fragment) [BBE22100.1]
GT51
  MN0502_28200 [BBE23937.1]
GT87
  MN0502_26170 (fragment) [BBE23734.1]
  MN0502_27810 (fragment) [BBE23898.1]
GT101
  MN0502_19670 [BBE23084.1]
GT119
  MN0502_00200 (FtsW) [BBE21137.1]
GTnc
  MN0502_09690 (fragment) [BBE22086.1]
  MN0502_20340 [BBE23151.1]
PL11
  MN0502_24340 [BBE23551.1]
  MN0502_24240 (YesX) [BBE23541.1]
PL31
  MN0502_09960 [BBE22113.1]
  MN0502_09990 [BBE22116.1]
CE7
  MN0502_24330 (AxeA) [BBE23550.1]
CE9
  MN0502_34400 (NagA) [BBE24557.1]
  MN0502_21050 [BBE23222.1]
CE12+PL11
  MN0502_03240 [BBE21441.1]
CE14
  MN0502_09450 (McA) [BBE22062.1]
CBM22+CEnc
  MN0502_28390 [BBE23956.1]
CBM48+GH13
  MN0502_05390 [BBE21656.1]
  MN0502_24720 (TreZ) [BBE23589.1]
  MN0502_24750 (fragment) [BBE23592.1]
CBM50
  MN0502_19380 [BBE23055.1]
  MN0502_03910 [BBE21508.1]
  MN0502_22240 [BBE23341.1]